Organism: Sphingobium wenxiniae LL03. Proteins placed by automatic annotation (unreviewed entries).

Sub-pathway: succinyl-CoA from propanoyl-CoA
Step 1 of 3: propionyl-CoA carboxylase (EC 6.4.1.3). Genes: L485_19880 (T0G2V0)
  propanoyl-CoA + hydrogencarbonate + ATP = (S)-methylmalonyl-CoA + ADP + phosphate + H(+) [RHEA:23720]

Pathway: propanoyl-CoA degradation (metabolic intermediate metabolism) in Sphingobium wenxiniae LL03.
